Organism: Setaria italica
Source: MapMan bin assignment (PLAZA 5.0)

Genes assigned to this bin (1):
- Seita.9G007100

MapMan bin: RNA processing > RNA 3'-end processing > snRNA maturation > DSP snRNA processing complex > nuclease component CPSF73-I
Identifier: 16.3.2.1.5
Parent bin: RNA processing > RNA 3'-end processing > snRNA maturation > DSP snRNA processing complex
